EMBL GEMs Dyadobacter crusticola DSM 16708: Pyruvate metabolism
Organism: Dyadobacter crusticola DSM 16708
8 reactions and 7 genes.
The model file names no subsystems; reactions are grouped by the subsystem or pathway that their identifiers have in BiGG, VMH, KEGG or MetaCyc, so a group may be only a fragment of its pathway.

reaction | equation | compartment | EC | gene rule | PMID
ACKr: Acetate kinase | Acetate + ATP ⇌ Acetyl phosphate + ADP | cytosol | 2.7.2.15 | WP_031526463.1 | -
PTAr: Phosphotransacetylase | Acetyl-CoA + Phosphate ⇌ Acetyl phosphate + CoA | cytosol | 2.3.1.8 | WP_031526464.1 | -
ACS: Acetyl-CoA synthetase | Acetate + ATP + CoA → Acetyl-CoA + AMP + Diphosphate | cytosol | 6.2.1.1 | WP_031525740.1 or WP_031529470.1 | -
ALR3: Aldose reductase (acetol) | Acetol + H+ + NADPH → (S)-Propane-1,2-diol + NADP+ | cytosol | - | - | -
DMALRED: (S)-Malate:(acceptor) oxidoreductase | FAD + L-Malate → FADH2 + Oxaloacetate | cytosol | 1.1.5.4 | WP_031528562.1 | -
LDH_D: D-lactate dehydrogenase | D-Lactate + NAD+ ⇌ H+ + NADH + Pyruvate | cytosol | 1.1.1.28 | WP_031530170.1 | -
ALCD2ir: Alcohol dehydrogenase  reverse rxn  acetaldehyde   ethanol | Acetaldehyde + H+ + NADH → Ethanol + NAD+ | cytosol | 1.1.1.71 | WP_031527827.1 | -
ALCD2x: Alcohol dehydrogenase (ethanol) | Ethanol + NAD+ ⇌ Acetaldehyde + H+ + NADH | cytosol | 1.1.1.71 | WP_031527827.1 | -

Genes: WP_031526463.1, WP_031525740.1, WP_031529470.1, WP_031527827.1, WP_031528562.1, WP_031530170.1, WP_031526464.1